EMBL GEMs Halomonas elongata HEK1: Valine, leucine, and isoleucine metabolism
Organism: Halomonas elongata HEK1
15 reactions and 10 genes.
The model file names no subsystems; reactions are grouped by the subsystem or pathway that their identifiers have in BiGG, VMH, KEGG or MetaCyc, so a group may be only a fragment of its pathway.

1. 3-hydroxyisobutyryl-CoA hydrolase (3HBCOAHL), EC 3.1.2.4
   H2O + (S)-3-Hydroxyisobutyryl-CoA → CoA + H+ + 3-Hydroxy-2-methylpropanoate  (cytosol)

2. 3-hydroxyisobutyrate dehydrogenase (HIBDkt), EC 1.1.1.35
   NAD+ + 3-Hydroxy-2-methylpropanoate → H+ + NADH + (S)-Methylmalonate semialdehyde  (cytosol)
   Genes: WP_065240615.1 or WP_065240670.1

3. Acetolactate synthase (ACLS), EC 2.2.1.6
   H+ + 2 Pyruvate → (S)-2-Acetolactate + CO2  (cytosol)

4. Ketol-acid reductoisomerase (2,3-dihydroxy-3-methylbutanoate) (KARA1), EC 1.1.1.86
   (R)-2,3-Dihydroxy-3-methylbutanoate + NADP+ ⇌ (S)-2-Acetolactate + H+ + NADPH  (cytosol)
   Genes: WP_013331092.1

5. Acyl CoA dehydrogenase  isobutyryl CoA (ACOADH2), EC 1.3.99.2
   O2 + 2 Isobutyryl-CoA → 2 H2O + 2 2-Methylprop-2-enoyl-CoA  (cytosol)
   Genes: WP_065240617.1

6. Dihydroxy-acid dehydratase (2,3-dihydroxy-3-methylbutanoate) (DHAD1), EC 4.2.1.9
   (R)-2,3-Dihydroxy-3-methylbutanoate → 3-Methyl-2-oxobutanoate + H2O  (cytosol)
   Genes: WP_013332009.1 or WP_065240494.1

7. Valine dehydrogenase (VALDHr), EC 1.4.1.23, 1.4.1.9
   H2O + NAD+ + L-Valine ⇌ 3-Methyl-2-oxobutanoate + H+ + NADH + Ammonium  (cytosol)
   Genes: WP_013332308.1

8. Valine transaminase (VALTA), EC 2.6.1.6
   2-Oxoglutarate + L-Valine ⇌ 3-Methyl-2-oxobutanoate + L-Glutamate  (cytosol)
   Genes: WP_082995208.1

9. Isoleucine transaminase (ILETA), EC 2.6.1.42
   2-Oxoglutarate + L-Isoleucine ⇌ (S)-3-Methyl-2-oxopentanoate + L-Glutamate  (cytosol)
   Genes: WP_082995208.1

10. Leucine transaminase (LEUTA), EC 2.6.1.67
   2-Oxoglutarate + L-Leucine ⇌ 4-Methyl-2-oxopentanoate + L-Glutamate  (cytosol)
   Genes: WP_082995208.1

11. L leucine dehydrogenase (LLEUDr), EC 1.4.1.9
   H2O + L-Leucine + NAD+ ⇌ 4-Methyl-2-oxopentanoate + H+ + NADH + Ammonium  (cytosol)
   Genes: WP_013332308.1

12. L-threonine deaminase (THRD_L), EC 4.3.1.19
   L-Threonine → 2-Oxobutanoate + Ammonium  (cytosol)
   Genes: WP_013330779.1 or WP_013333007.1

13. 2-aceto-2-hydroxybutanoate synthase (ACHBS), EC 2.2.1.6
   2-Oxobutanoate + H+ + Pyruvate → (S)-2-Aceto-2-hydroxybutanoate + CO2  (cytosol)

14. Ketol-acid reductoisomerase (2-Acetolactate) (KARA2), EC 1.1.1.86
   (S)-2-Aceto-2-hydroxybutanoate + H+ + NADPH ⇌ (R)-2,3-Dihydroxy-3-methylpentanoate + NADP+  (cytosol)
   Genes: WP_013331092.1

15. Dihydroxy-acid dehydratase (2,3-dihydroxy-3-methylpentanoate) (DHAD2), EC 4.2.1.9
   (R)-2,3-Dihydroxy-3-methylpentanoate → (S)-3-Methyl-2-oxopentanoate + H2O  (cytosol)
   Genes: WP_013332009.1 or WP_065240494.1

Genes: WP_065240617.1, WP_013332009.1, WP_065240494.1, WP_065240615.1, WP_065240670.1, WP_082995208.1, WP_013331092.1, WP_013332308.1, WP_013330779.1, WP_013333007.1